allantoin degradation to ureidoglycolate I (urea producing)

Organism: Zea mays M37W
Source: MaizeGDB_E2P2_M37W E2P2 pathway table (computationally predicted pathway/genome database)

Identifier: PWY-5697
Pathway class: Allantoin Degradation
Evidence in the reference record: computational

Summary (from the reference record of this pathway):
Many organisms that degrade (S)-(+)-allantoin do so with the concomitant production of urea. There are two steps in which urea can form during allantoin degradation, and the first of them is the conversion of allantoate to (S)-ureidoglycolate (other organisms can perform this conversion with production of ammonia, see allantoin degradation to ureidoglycolate II (ammonia producing)). The enzyme responsible for this reaction is allantoicase, also known as allantoate amidinohydrolase. The urea that is formed is usually broken down to ammonia, either directly, by the enzyme urease, or in two steps, via the intermediate urea-1-carboxylate (see Urea Degradation).

Reactions in order:
1. (S)-(+)-allantoin + H2O => H+ + allantoate (EC 3.5.2.5; ALLANTOINASE-RXN)
   enzyme: allantoinase, encoded by Zm00032ab141230, Zm00032ab390880, Zm00032ab453730
2. H2O + allantoate => (S)-ureidoglycolate + urea (EC 3.5.3.4; ALLANTOICASE-RXN)
   no enzyme is linked to this step in the database

Genes (3): Zm00032ab141230, Zm00032ab390880, Zm00032ab453730
